Organism: Oropetium thomaeum
Source: MapMan bin assignment (PLAZA 5.0)

Genes assigned to this bin (1):
- Ot_Chr2_g10691

MapMan bin: RNA processing > pre-mRNA splicing > U2-type-intron-specific major spliceosome > U1 small nuclear ribonucleoprotein particle (snRNP) > protein factor (U1-70K)
Identifier: 16.2.1.1.1
Parent bin: RNA processing > pre-mRNA splicing > U2-type-intron-specific major spliceosome > U1 small nuclear ribonucleoprotein particle (snRNP)
